# Chromatin organisation > nucleosome remodeling > other chromatin remodeling activities > Rad5/16-like group

Organism: Prasinoderma coloniale
Source: MapMan bin assignment (PLAZA 5.0)

Chromatin organisation > nucleosome remodeling > other chromatin remodeling activities > Rad5/16-like group > chromatin remodeling factor (Rad5) (1):
PRCOL_00006629

Chromatin organisation > nucleosome remodeling > other chromatin remodeling activities > Rad5/16-like group > chromatin remodeling factor (Rad5-like) (1):
PRCOL_00004563

Identifier: 12.4.8.3
Parent bin: Chromatin organisation > nucleosome remodeling > other chromatin remodeling activities
Child terms with annotated genes: Chromatin organisation > nucleosome remodeling > other chromatin remodeling activities > Rad5/16-like group > chromatin remodeling factor (Rad5) (1); Chromatin organisation > nucleosome remodeling > other chromatin remodeling activities > Rad5/16-like group > chromatin remodeling factor (Rad5-like) (1)
